Polyamine metabolism > polyamine degradation > copper-containing amine oxidase (CuAO)
Secale cereale, MapMan bin assignment (PLAZA 5.0)

Identifier: 8.5.1
Parent bin: Polyamine metabolism > polyamine degradation

Genes assigned to this bin (2):
- GWHGASIY037787
- GWHGASIY006072
